A KEGG organism pathway
Organism: Methylococcus geothermalis (Prokaryotes > Bacteria > other Gammaproteobacteria > Methylococcus)
The steps and any description are KEGG's general ones. This genome's genes are matched to them by orthology.
Only part of this genome's gene assignments is listed here.

Genes
* xth (GNH96_01770): exodeoxyribonuclease III [K01142; EC 3.1.11.2]
* xth (GNH96_02170): exodeoxyribonuclease III [K01142; EC 3.1.11.2]
* GNH96_01580: DNA-3-methyladenine glycosylase I [K01246; EC 3.2.2.20]
* ligA (GNH96_05725): DNA ligase (NAD+) [K01972; EC 6.5.1.2]
* polA (GNH96_05110): DNA polymerase I [K02335; EC 2.7.7.7]
* mutY (GNH96_05195): A/G-specific adenine glycosylase [K03575; EC 3.2.2.31]
* recJ (GNH96_15035): single-stranded-DNA-specific exonuclease [K07462; EC 3.1.-.-]
* mutM (GNH96_02180): formamidopyrimidine-DNA glycosylase [K10563; EC 3.2.2.23, 4.2.99.18]
* nth (GNH96_03355): endonuclease III [K10773; EC 3.2.2.-, 4.2.99.18]
* GNH96_06135: uracil-DNA glycosylase [K21929; EC 3.2.2.27]

The pathway described above: Base excision repair - Methylococcus geothermalis
KEGG pathway metu03410
Class: Genetic Information Processing > Replication and repair
